Folate biosynthesis in Thioalkalivibrio denitrificans ALJD
Subsystem of EMBL GEMs Thioalkalivibrio denitrificans ALJD, a genome-scale metabolic model of Thioalkalivibrio denitrificans ALJD. It holds 3 reactions and 2 genes.
The model file names no subsystems; reactions are grouped by the subsystem or pathway that their identifiers have in BiGG, VMH, KEGG or MetaCyc, so a group may be only a fragment of its pathway.

1. Dihydroneopterin aldolase
   Dihydroneopterin -> Glycolaldehyde + 2 Amino 4 hydroxy 6 hydroxymethyl 7 8 dihydropteridine  (cytosol)

2. Dihydropteroate synthase
   4-Aminobenzoate + 2 Amino 4 hydroxy 6 hydroxymethyl 7 8 dihydropteridine -> Dihydropteroate + H2O  (cytosol)
   Genes: WP_077279337.1

3. PABB, EC 2.6.1.85
   Chorismate + Ammonium -> 4-amino-4-deoxychorismate + H2O  (cytosol)
   Genes: WP_077280252.1

Genes: WP_077279337.1, WP_077280252.1